Organism: Edwardsiella tarda. Proteins placed by automatic annotation (unreviewed entries).

Sub-pathway: chorismate from D-erythrose 4-phosphate and phosphoenolpyruvate
Step 4 of 7: shikimate dehydrogenase (NADP(+)) (EC 1.1.1.25). Genes: aroE2 (I1T7P3)
  shikimate + NADP(+) = 3-dehydroshikimate + NADPH + H(+) [RHEA:17737]
Step 7 of 7: chorismate synthase (EC 4.2.3.5). Genes: aroC (A8YQS3)
  5-O-(1-carboxyvinyl)-3-phosphoshikimate = chorismate + phosphate [RHEA:21020]

Pathway: chorismate biosynthesis (metabolic intermediate biosynthesis) in Edwardsiella tarda.
